A KEGG organism pathway
Organism: Sulfurimonas sp. CVO (Prokaryotes > Bacteria > Campylobacterota > Sulfurimonas)
Projected from a reference pathway through KEGG orthologs, so not all of it need apply to this organism.

Reaction sequence 1:
1. UDP-glucose => UDP-glucuronate. UDP-glucose + H2O + 2 NAD+ <=> UDP-glucuronate + 2 NADH + 2 H+ (R00286, EC 1.1.1.22). Catalysed by UDPglucose 6-dehydrogenase: CVO_08605.
2. UDP-glucuronate <=> UDP-D-galacturonate (R01385, EC 5.1.3.6). Catalysed by UDP-glucuronate 4-epimerase: CVO_08595.

This pathway is Ascorbate and aldarate metabolism - Sulfurimonas sp. CVO.
KEGG pathway sulc00053
Class: Metabolism > Carbohydrate metabolism

Modules complete in this genome:
UDP-GlcA/GalA biosynthesis, UDP-Glc => UDP-GlcA => UDP-GalA (M00999)
